A KEGG organism pathway
Organism: Pigmentibacter sp. JX0631 (Prokaryotes > Bacteria > Bdellovibrionota > Pigmentibacter)
Derived from the reference map by orthology, which does not show that the pathway is active here.

Reactions:
  D-Glucose 1-phosphate => dTDP-glucose. dTTP + D-Glucose 1-phosphate <=> Diphosphate + dTDP-glucose (R02328, EC 2.7.7.24). Catalysed by glucose-1-phosphate thymidylyltransferase: rfbA (QEJ31_02400).
  dTDP-glucose => dTDP-4-oxo-6-deoxy-D-glucose. dTDP-glucose <=> dTDP-4-oxo-6-deoxy-D-glucose + H2O (R06513, EC 4.2.1.46). Catalysed by dTDP-glucose 4,6-dehydratase: rfbB (QEJ31_02385), QEJ31_04350.

Compounds on the reference map, across all species:
D-Glucose 1-phosphate; dTDP-glucose; dTDP-4-amino-4,6-dideoxy-D-glucose; Acarbose; dTDP-4-oxo-6-deoxy-D-glucose; Validamycin A; 2-epi-5-epi-Valiolone; 2-epi-5-epi-Valiolone 7-phosphate; 5-epi-Valiolone 7-phosphate; 5-epi-Valiolone; 2-Keto-5-epi-valiolone; Valienone; Valienone 7-phosphate; Salbostatin; Cetoniacytone A; Validoxylamine A; alpha-D-Sedoheptulopyranose 7-phosphate; Acarbose 7IV-phosphate; 5-epi-Valiolol 7-phosphate; 1-epi-Valienol 7-phosphate; 1,7-Diphospho-1-epi-valienol; NDP-1-epi-valienol 7-phosphate; dTDP-acarviose-7-phosphate; 1-epi-Valienol 1-phosphate; NDP-1-epi-valienol; Salbostatin 6'-phosphate; Validamine 7-phosphate; Validone 7-phosphate; Validoxylamine A 7'-phosphate; 2-Amino-5-epi-valiolone; 2-Aminovalienone; Cetoniacytone B; Validamycin B; Valienol 1-phosphate; GDP-valienol; Valienol 7-phosphate

The pathway described above: Acarbose and validamycin biosynthesis - Pigmentibacter sp. JX0631
KEGG pathway pij00525
Class: Metabolism > Biosynthesis of other secondary metabolites

Related pathways:
  Pentose phosphate pathway; Amino sugar and nucleotide sugar metabolism
